Protein lipoylation via endogenous pathway in Kutzneria kofuensis

Class: Protein modification. Proteins placed by automatic annotation (unreviewed entries).

Sub-pathway: protein N(6)-(lipoyl)lysine from octanoyl-[acyl-carrier-protein]
Step 1 of 2: lipoyl(octanoyl) transferase (EC 2.3.1.181). Genes: lipB (BJ998_001694, A0A7W9NFX5)
  octanoyl-[ACP] + L-lysyl-[protein] = N(6)-octanoyl-L-lysyl-[protein] + holo-[ACP] + H(+) [RHEA:17665]
Step 2 of 2: lipoyl synthase (EC 2.8.1.8). Genes: lipA (BJ998_001700, A0A7W9KDB5)
  [[Fe-S] cluster scaffold protein carrying a second [4Fe-4S](2+) cluster] + N(6)-octanoyl-L-lysyl-[protein] + 2 oxidized [2Fe-2S]-[ferredoxin] + 2 S-adenosyl-L-methionine + 4 H(+) = [[Fe-S] cluster scaffold protein] + N(6)-[(R)-dihydrolipoyl]-L-lysyl-[protein] + 4 Fe(3+) + 2 hydrogen sulfide + 2 5'-deoxyadenosine + 2 L-methionine + 2 reduced [2Fe-2S]-[ferredoxin] [RHEA:16585]
